Agmatine biosynthesis in Prevotella bivia DSM 20514

Class: Amine and polyamine biosynthesis. Proteins placed by automatic annotation (unreviewed entries).

Sub-pathway: agmatine from L-arginine
Step 1 of 1: arginine decarboxylase (EC 4.1.1.19). Genes: speA (PrebiDRAFT_0859, U5FCG3)
  L-arginine + H(+) = agmatine + CO2 [RHEA:17641]
